# Protein biosynthesis > ribosome biogenesis > rRNA maturation > ITS2 rRNA removal > rRNA processing factor *(APUM24)

Organism: Solanum tuberosum
Source: MapMan bin assignment (Mercator4 v7, UniTato)

Genes assigned to this bin (1):
- Soltu.DM.01G020380

Identifier: 17.1.1.8.3
Parent bin: Protein biosynthesis > ribosome biogenesis > rRNA maturation > ITS2 rRNA removal
